Steroid degradation - Shewanella alkalitolerans
KEGG pathway shns00984
Organism: Shewanella alkalitolerans (Prokaryotes > Bacteria > other Gammaproteobacteria > Shewanella)
Genes are placed on KEGG's reference pathway by orthology. The organism may not use every step.
Class: Metabolism > Xenobiotics biodegradation and metabolism

Reactions:
* 3-[(3aS,4S,5R,7aS)-5-Hydroxy-7a-methyl-1-oxooctahydro-1H-inden-4-yl]-3-oxopropanoyl-CoA => Acetyl-CoA + (3aS,4S,5R,7aS)-5-Hydroxy-7a-methyl-1-oxooctahydro-1H-indene-4-carboxyl-CoA. 3-[(3aS,4S,5R,7aS)-5-Hydroxy-7a-methyl-1-oxooctahydro-1H-inden-4-yl]-3-oxopropanoyl-CoA + CoA <=> (3aS,4S,5R,7aS)-5-Hydroxy-7a-methyl-1-oxooctahydro-1H-indene-4-carboxyl-CoA + Acetyl-CoA (R13479, EC 2.3.1.16). Catalysed by acetyl-CoA acyltransferase: fadA (K0J45_00090), fadI (K0J45_12480), K0J45_14665.
* 9-Carboxy-6-methyl-3,7-dioxononanoyl-CoA => Acetyl-CoA + 7-Carboxy-4-methyl-5-oxoheptanoyl-CoA. 9-Carboxy-6-methyl-3,7-dioxononanoyl-CoA + CoA <=> 7-Carboxy-4-methyl-5-oxoheptanoyl-CoA + Acetyl-CoA (R13483, EC 2.3.1.16). Catalysed by acetyl-CoA acyltransferase: fadA, fadI, K0J45_14665.
* 3,24-Dioxocholest-4-en-26-oyl-CoA => Propanoyl-CoA + 3-Oxochol-4-en-24-oyl-CoA. 3,24-Dioxocholest-4-en-26-oyl-CoA + CoA <=> 3-Oxochol-4-en-24-oyl-CoA + Propanoyl-CoA (R13467, EC 2.3.1.16). Catalysed by acetyl-CoA acyltransferase: fadA, fadI, K0J45_14665.
* 3,22-Dioxochol-4-en-24-oyl-CoA => Acetyl-CoA + 3-Oxopregnene-20-carboxyl-CoA. 3,22-Dioxochol-4-en-24-oyl-CoA + CoA <=> 3-Oxopregnene-20-carboxyl-CoA + Acetyl-CoA (R13471, EC 2.3.1.16). Catalysed by acetyl-CoA acyltransferase: fadA, fadI, K0J45_14665.
